Pentose phosphate pathway in Gloeothece citriformis PCC 7424

Class: Carbohydrate degradation. Proteins placed by automatic annotation (unreviewed entries).

Sub-pathway: D-glyceraldehyde 3-phosphate and beta-D-fructose 6-phosphate from D-ribose 5-phosphate and D-xylulose 5-phosphate (non-oxidative stage)
Step 2 of 3: transaldolase (EC 2.2.1.2). Genes: tal (PCC7424_1424, B7K8A8), tal (PCC7424_1497, B7K8H8)
  D-sedoheptulose 7-phosphate + D-glyceraldehyde 3-phosphate = D-erythrose 4-phosphate + beta-D-fructose 6-phosphate [RHEA:17053]

Sub-pathway: D-ribulose 5-phosphate from D-glucose 6-phosphate (oxidative stage)
Step 1 of 3: glucose-6-phosphate dehydrogenase (NADP(+)) (EC 1.1.1.49); glucose-6-phosphate dehydrogenase [NAD(P)(+)] (EC 1.1.1.363). Genes: zwf (PCC7424_1498, B7K8H9)
  D-glucose 6-phosphate + NADP(+) = 6-phospho-D-glucono-1,5-lactone + NADPH + H(+) [RHEA:15841]
Step 2 of 3: 6-phosphogluconolactonase (EC 3.1.1.31). Genes: pgl (PCC7424_5038, B7KFR5)
  6-phospho-D-glucono-1,5-lactone + H2O = 6-phospho-D-gluconate + H(+) [RHEA:12556]
Step 3 of 3: phosphogluconate dehydrogenase (NADP(+)-dependent, decarboxylating) (EC 1.1.1.44). Genes: PCC7424_3297 (B7KDZ8)
  6-phospho-D-gluconate + NADP(+) = D-ribulose 5-phosphate + CO2 + NADPH [RHEA:10116]
